# Nucleotide metabolism > purines > ribonucleotide (RN) anabolism > bifunctional 5-aminoimidazole-4-carboxamide RN transformylase and IMP cyclohydrolase

Organism: Zoysia japonica ssp. nagirizaki
Source: MapMan bin assignment (PLAZA 5.0)

Genes assigned to this bin (2):
- Zjn_sc00023.1.g03030.1.sm.mkhc
- Zjn_sc00142.1.g00680.1.sm.mk

Identifier: 6.1.1.9
Parent bin: Nucleotide metabolism > purines > ribonucleotide (RN) anabolism
